Pathway: Nicotinate and nicotinamide metabolism - Shewanella maritima
KEGG pathway smai00760
Organism: Shewanella maritima (Prokaryotes > Bacteria > other Gammaproteobacteria > Shewanella)
Projected from a reference pathway through KEGG orthologs, so not all of it need apply to this organism.
Class: Metabolism > Metabolism of cofactors and vitamins

[NAD biosynthesis, aspartate => quinolinate => NAD (module M00115, complete in this genome)]
Step 1: L-Aspartate => Iminoaspartate. L-Aspartate + Oxygen <=> Iminoaspartate + Hydrogen peroxide (R00481, EC 1.4.3.16). Catalysed by L-aspartate oxidase: EXU30_15400.
Step 2: Iminoaspartate => Quinolinate. Quinolinate + 2 H2O + Orthophosphate <=> Iminoaspartate + Glycerone phosphate (R04292, EC 2.5.1.72). Catalysed by quinolinate synthase: nadA (EXU30_19380).
Step 3: Quinolinate => Nicotinate D-ribonucleotide. Nicotinate D-ribonucleotide + Diphosphate + CO2 <=> Quinolinate + 5-Phospho-alpha-D-ribose 1-diphosphate (R03348, EC 2.4.2.19). Catalysed by nicotinate-nucleotide pyrophosphorylase (carboxylating): EXU30_11490.
Step 4: Nicotinate D-ribonucleotide <=> Deamino-NAD+. ATP + Nicotinate D-ribonucleotide <=> Diphosphate + Deamino-NAD+ (R03005, EC 2.7.7.18). Catalysed by nicotinate-nucleotide adenylyltransferase: nadD (EXU30_06190).
Step 5: Deamino-NAD+ => NAD+. ATP + Deamino-NAD+ + Ammonia <=> AMP + Diphosphate + NAD+ (R00189, EC 6.3.1.5). Catalysed by NAD+ synthase: nadE (EXU30_17800).

[Further reactions]
* Succinate semialdehyde => Succinate. Succinate semialdehyde + NAD+ + H2O <=> Succinate + NADH + H+ (R00713, EC 1.2.1.16). Catalysed by succinate-semialdehyde dehydrogenase / glutarate-semialdehyde dehydrogenase: EXU30_04820.
* Succinate semialdehyde => Succinate. Succinate semialdehyde + NADP+ + H2O <=> Succinate + NADPH + H+ (R00714, EC 1.2.1.16, 1.2.1.79). Catalysed by succinate-semialdehyde dehydrogenase / glutarate-semialdehyde dehydrogenase: EXU30_04820.
* Nicotinate D-ribonucleotide => Nicotinate D-ribonucleoside. Nicotinate D-ribonucleotide + H2O <=> Nicotinate D-ribonucleoside + Orthophosphate (R03346, EC 3.1.3.5). Catalysed by 5'-nucleotidase: EXU30_03930; 5'/3'-nucleotidase: surE (EXU30_05165); 5'-nucleotidase / UDP-sugar diphosphatase: EXU30_02195, EXU30_18775.
* Nicotinate D-ribonucleoside <=> Nicotinate. Nicotinate D-ribonucleoside + Orthophosphate <=> Nicotinate + alpha-D-Ribose 1-phosphate + H+ (R02295, EC 2.4.2.1). Catalysed by purine-nucleoside phosphorylase: deoD (EXU30_05380).
* Deamino-NAD+ => Nicotinate D-ribonucleotide. Deamino-NAD+ + H2O <=> AMP + Nicotinate D-ribonucleotide (R03004, EC 3.6.1.9). Catalysed by nucleoside triphosphate diphosphatase: EXU30_05200.
* NAD+ => Nicotinamide D-ribonucleotide. NAD+ + H2O <=> AMP + Nicotinamide D-ribonucleotide (R00103, EC 3.6.1.9). Catalysed by nucleoside triphosphate diphosphatase: EXU30_05200.
* Nicotinamide D-ribonucleotide <=> NAD+. ATP + Nicotinamide D-ribonucleotide <=> Diphosphate + NAD+ (R00137, EC 2.7.7.18). Catalysed by nicotinate-nucleotide adenylyltransferase: nadD.
* NAD+ => NADP+. ATP + NAD+ <=> ADP + NADP+ (R00104, EC 2.7.1.23). Catalysed by NAD+ kinase: nadK (EXU30_03270).
* NAD+ => Nicotinamide. NAD+ + Histone N6-acetyl-L-lysine + H2O <=> Nicotinamide + Histone-L-lysine + O-Acetyl-ADP-ribose + H+ (R10633, EC 2.3.1.286). Catalysed by NAD-dependent protein deacetylase/lipoamidase: EXU30_18585.
* NAD+ => Nicotinamide. NAD+ + Protein N6-acetyl-L-lysine + H2O <=> Nicotinamide + Protein lysine + O-Acetyl-ADP-ribose + H+ (R10634, EC 2.3.1.286). Catalysed by NAD-dependent protein deacetylase/lipoamidase: EXU30_18585.
* NAD+ <=> NADP+. NADPH + NAD+ + H+ <=> NADP+ + NADH + H+ (R13176, EC 7.1.1.1). Catalysed by proton-translocating NAD(P)+ transhydrogenase subunit beta: EXU30_14280.
* Nicotinamide D-ribonucleotide => Nicotinate D-ribonucleotide. Nicotinamide D-ribonucleotide + H2O <=> Nicotinate D-ribonucleotide + Ammonia (R02322, EC 3.5.1.42). Catalysed by nicotinamide-nucleotide amidase: EXU30_11290.
* Nicotinamide D-ribonucleotide => Nicotinamide-beta-riboside. Nicotinamide D-ribonucleotide + H2O <=> Nicotinamide-beta-riboside + Orthophosphate (R02323, EC 3.1.3.5). Catalysed by 5'-nucleotidase: EXU30_03930; 5'/3'-nucleotidase: surE; 5'-nucleotidase / UDP-sugar diphosphatase: EXU30_02195, EXU30_18775.
* Nicotinamide-beta-riboside <=> Nicotinamide. Nicotinamide-beta-riboside + Orthophosphate <=> Nicotinamide + alpha-D-Ribose 1-phosphate (R02294, EC 2.4.2.1). Catalysed by purine-nucleoside phosphorylase: deoD.

[Modules complete in this genome]
* NAD biosynthesis, aspartate => quinolinate => NAD (M00115)
